Organism: Rhagologus leucostigma. Proteins placed by automatic annotation (unreviewed entries).

Sub-pathway: kynurenate from L-kynurenine
Step 1 of 2: kynurenine--oxoglutarate transaminase (EC 2.6.1.7); cysteine-S-conjugate beta-lyase (EC 4.4.1.13); kynurenine--glyoxylate transaminase (EC 2.6.1.63). Genes: Kyat3 (RHALEU_R14877, A0A7K8C7X8)
  L-kynurenine + 2-oxoglutarate = kynurenate + L-glutamate + H2O [RHEA:65560]
  an S-substituted L-cysteine + H2O = a thiol + pyruvate + NH4(+) [RHEA:18121]
  L-kynurenine + glyoxylate = kynurenate + glycine + H2O [RHEA:65896]
  3-hydroxy-L-kynurenine + glyoxylate = xanthurenate + glycine + H2O [RHEA:65900]

Pathway: L-kynurenine degradation (amino-acid degradation) in Rhagologus leucostigma.
